Organism: Sedimentibacter saalensis. Proteins placed by automatic annotation (unreviewed entries).

Other members. Genes: LY60_01539 (A0A562JEX9), LY60_00890 (A0A562JHB4)

Pathway: tricarboxylic acid cycle (carbohydrate metabolism) in Sedimentibacter saalensis.
